Organism: Chryseobacterium shigense. Proteins placed by automatic annotation (unreviewed entries).

Sub-pathway: phenylpyruvate from prephenate
Step 1 of 1: prephenate dehydratase (EC 4.2.1.51); chorismate mutase (EC 5.4.99.5). Genes: SAMN05421639_102119 (A0A1N7I5C6), HNP36_000549 (A0A841MX30)
  prephenate + H(+) = 3-phenylpyruvate + CO2 + H2O [RHEA:21648]
  chorismate = prephenate [RHEA:13897]

Pathway: L-phenylalanine biosynthesis (amino-acid biosynthesis) in Chryseobacterium shigense.
